# Teichoic acid biosynthesis - Oceanithermus profundus
KEGG pathway opr00552
Organism: Oceanithermus profundus (Prokaryotes > Bacteria > Deinococcota > Oceanithermus)
Derived from the reference map by orthology, which does not show that the pathway is active here.
Class: Metabolism > Glycan biosynthesis and metabolism

Reactions
* di-trans,poly-cis-Undecaprenyl diphosphate => di-trans,poly-cis-Undecaprenyl phosphate. di-trans,poly-cis-Undecaprenyl diphosphate + H2O <=> di-trans,poly-cis-Undecaprenyl phosphate + Orthophosphate (R05627, EC 3.6.1.27). Catalysed by undecaprenyl-diphosphatase: Ocepr_0766.
* UDP-N-acetyl-D-glucosamine + di-trans,poly-cis-Undecaprenyl phosphate => N-Acetyl-alpha-D-glucosaminyl-diphospho-ditrans,octacis-undecaprenol. UDP-N-acetyl-D-glucosamine + di-trans,poly-cis-Undecaprenyl phosphate <=> N-Acetyl-alpha-D-glucosaminyl-diphospho-ditrans,octacis-undecaprenol + UMP (R12859, EC 2.7.8.33). Catalysed by UDP-GlcNAc:undecaprenyl-phosphate/decaprenyl-phosphate GlcNAc-1-phosphate transferase: Ocepr_0716.
* N-Acetyl-alpha-D-glucosaminyl-diphospho-ditrans,octacis-undecaprenol + UDP-N-acetyl-D-mannosamine => N-Acetyl-beta-D-mannosaminyl-(1->4)-N-acetyl-alpha-D-glucosaminyl-diphospho-ditrans,octacis-undecaprenol. UDP-N-acetyl-D-mannosamine + N-Acetyl-alpha-D-glucosaminyl-diphospho-ditrans,octacis-undecaprenol <=> N-Acetyl-beta-D-mannosaminyl-(1->4)-N-acetyl-alpha-D-glucosaminyl-diphospho-ditrans,octacis-undecaprenol + UDP (R06129, EC 2.4.1.187). Catalysed by N-acetylglucosaminyldiphosphoundecaprenol N-acetyl-beta-D-mannosaminyltransferase: Ocepr_0809.
* UDP-D-glucose + 1,2-Diacyl-sn-glycerol => beta-Glc-DAG. UDP-D-glucose + 1,2-Diacyl-sn-glycerol <=> UDP + beta-Glc-DAG (R12898, EC 2.4.1.315). Catalysed by processive 1,2-diacylglycerol beta-glucosyltransferase: Ocepr_2091.
* UDP-D-glucose + beta-Glc-DAG => Glc2-DAG. UDP-D-glucose + beta-Glc-DAG <=> UDP + Glc2-DAG (R12899, EC 2.4.1.315). Catalysed by processive 1,2-diacylglycerol beta-glucosyltransferase: Ocepr_2091.

Other genes on the map
* Ocepr_0543: cell envelope-related transcriptional attenuator [K01005; EC 2.7.8.-]
* Ocepr_2163: glycosyl transferase, WecB/TagA/CpsF family
